Pathway: Folate transport and metabolism - Bacillus aquiflavi
KEGG pathway baqu04981
Organism: Bacillus aquiflavi (Prokaryotes > Bacteria > Bacilli > Bacillus)
Derived from the reference map by orthology, which does not show that the pathway is active here.
Only part of this genome's gene assignments is listed here.
Class: Organismal Systems > Digestive system

[Genes]
K6959_09235: dihydrofolate reductase [K00287; EC 1.5.1.3]
metH (K6959_18460): methionine synthase [K00548; EC 2.1.1.13]
K6959_09240: thymidylate synthase [K00560; EC 2.1.1.45]
K6959_15200: serine hydroxymethyltransferase [K00600; EC 2.1.2.1]
K6959_10995: 5-formyltetrahydrofolate cyclo-ligase [K01934; EC 6.3.3.2]
